Benzoate degradation - Pseudorhodobacter turbinis
KEGG pathway pseb00362
Organism: Pseudorhodobacter turbinis (Prokaryotes > Bacteria > Alphaproteobacteria > Pseudorhodobacter)
Projected from a reference pathway through KEGG orthologs, so not all of it need apply to this organism.
Class: Metabolism > Xenobiotics biodegradation and metabolism

Reactions:
2-Oxo-2,3-dihydrofuran-5-acetate => 3-Oxoadipate. 2-Oxo-2,3-dihydrofuran-5-acetate + H2O <=> 3-Oxoadipate (R02991, EC 3.1.1.24). Catalysed by 3-oxoadipate enol-lactonase: EOK75_17035.
3-Oxoadipate => 3-Oxoadipyl-CoA. Succinyl-CoA + 3-Oxoadipate <=> Succinate + 3-Oxoadipyl-CoA (R02990, EC 2.8.3.6). Catalysed by 3-oxoadipate CoA-transferase, alpha subunit: EOK75_16830, EOK75_18855; 3-oxoadipate CoA-transferase, beta subunit: EOK75_16835, EOK75_18860.
3-Oxoadipyl-CoA => Succinyl-CoA + Acetyl-CoA. Succinyl-CoA + Acetyl-CoA <=> CoA + 3-Oxoadipyl-CoA (R00829, EC 2.3.1.174). Catalysed by 3-oxoadipyl-CoA thiolase: pcaF (EOK75_00215).
2-Carboxy-2,5-dihydro-5-oxofuran-2-acetate <=> 2-Oxo-2,3-dihydrofuran-5-acetate. 2-Carboxy-2,5-dihydro-5-oxofuran-2-acetate <=> 2-Oxo-2,3-dihydrofuran-5-acetate + CO2 (R03470, EC 4.1.1.44). Catalysed by 4-carboxymuconolactone decarboxylase: EOK75_03545, EOK75_17865.
4-Hydroxybenzoyl-CoA => 4-Hydroxybenzoate. 4-Hydroxybenzoyl-CoA + H2O <=> 4-Hydroxybenzoate + CoA (R01301, EC 3.1.2.23). Catalysed by 4-hydroxybenzoyl-CoA thioesterase: EOK75_00180.
3-Hydroxypimeloyl-CoA => 3-Oxopimeloyl-CoA. 3-Hydroxypimeloyl-CoA + NAD+ <=> 3-Oxopimeloyl-CoA + NADH + H+ (R05305, EC 1.1.1.35). Catalysed by 3-hydroxyacyl-CoA dehydrogenase / enoyl-CoA hydratase / 3-hydroxybutyryl-CoA epimerase: EOK75_15510; 3-hydroxyacyl-CoA dehydrogenase: EOK75_00165, EOK75_12330.
Glutaryl-CoA => Crotonoyl-CoA. Glutaryl-CoA + Electron-transferring flavoprotein <=> Crotonoyl-CoA + Reduced electron-transferring flavoprotein + CO2 (R02488, EC 1.3.8.6). Catalysed by glutaryl-CoA dehydrogenase: EOK75_13810.
Crotonoyl-CoA => (S)-3-Hydroxybutanoyl-CoA. (S)-3-Hydroxybutanoyl-CoA <=> Crotonoyl-CoA + H2O (R03026, EC 4.2.1.17). Catalysed by 3-hydroxyacyl-CoA dehydrogenase / enoyl-CoA hydratase / 3-hydroxybutyryl-CoA epimerase: EOK75_15510.
(S)-3-Hydroxybutanoyl-CoA => Acetoacetyl-CoA. (S)-3-Hydroxybutanoyl-CoA + NADP+ <=> Acetoacetyl-CoA + NADPH + H+ (R01976, EC 1.1.1.157). Catalysed by 3-hydroxybutyryl-CoA dehydrogenase: EOK75_15170.
Acetoacetyl-CoA => Acetyl-CoA. 2 Acetyl-CoA <=> CoA + Acetoacetyl-CoA (R00238, EC 2.3.1.9). Catalysed by acetyl-CoA C-acetyltransferase: EOK75_07855, EOK75_11245, EOK75_08220, EOK75_15505.
(1E)-4-Oxobut-1-ene-1,2,4-tricarboxylate <=> (1E,3E)-4-Hydroxybuta-1,3-diene-1,2,4-tricarboxylate (R07839, EC 5.3.2.8). Catalysed by 4-oxalomesaconate tautomerase: EOK75_20070.
